Organism: Oryza sativa Kitaake
Source: MapMan bin assignment (PLAZA 5.0)

Mitochondrial dicarboxylate transporter (2):
OsKitaake11g117900, OsKitaake05g070600

ATP-dependent lyase heterodimer (3):
OsKitaake01g137500, OsKitaake11g239300, OsKitaake12g180200

Cytosolic NAD-dependent malate dehydrogenase (2):
OsKitaake04g217100 OsKitaake10g132600

Cytosolic NADP-dependent malic enzyme (4):
OsKitaake01g308400, OsKitaake01g321400, OsKitaake05g060200, OsKitaake01g064200

MPC pyruvate carrier complex (5):
OsKitaake07g127400, OsKitaake07g184200, OsKitaake08g122200, OsKitaake08g150300, OsKitaake09g078100

MapMan bin: Lipid metabolism > fatty acid biosynthesis > citrate shuttle
Identifier: 5.1.1
Parent bin: Lipid metabolism > fatty acid biosynthesis
Child terms with annotated genes: Lipid metabolism > fatty acid biosynthesis > citrate shuttle > mitochondrial dicarboxylate transporter (2); Lipid metabolism > fatty acid biosynthesis > citrate shuttle > ATP-dependent citrate lyase heterodimer (3); Lipid metabolism > fatty acid biosynthesis > citrate shuttle > cytosolic NAD-dependent malate dehydrogenase (2); Lipid metabolism > fatty acid biosynthesis > citrate shuttle > cytosolic NADP-dependent malic enzyme (4); Lipid metabolism > fatty acid biosynthesis > citrate shuttle > MPC pyruvate carrier complex (5)
